A KEGG organism pathway
Organism: Corynebacterium mustelae (Prokaryotes > Bacteria > Actinomycetota > Corynebacterium)
Projected from a reference pathway through KEGG orthologs, so not all of it need apply to this organism.

[Reaction sequence 1 (genes listed for only part of it)]
(1) trans-Cinnamate => cis-3-(3-Carboxyethenyl)-3,5-cyclohexadiene-1,2-diol. trans-Cinnamate + Oxygen + NADH + H+ <=> cis-3-(3-Carboxyethenyl)-3,5-cyclohexadiene-1,2-diol + NAD+ (R06783, EC 1.14.12.19). Catalysed by 3-phenylpropionate/trans-cinnamate dioxygenase ferredoxin reductase component: hcaD (CMUST_15090); 3-phenylpropionate/trans-cinnamate dioxygenase subunit alpha: hcaE (CMUST_15080); 3-phenylpropionate/trans-cinnamate dioxygenase ferredoxin component: CMUST_15085.
(2) cis-3-(3-Carboxyethenyl)-3,5-cyclohexadiene-1,2-diol => trans-2,3-Dihydroxycinnamate. cis-3-(3-Carboxyethenyl)-3,5-cyclohexadiene-1,2-diol + NAD+ <=> trans-2,3-Dihydroxycinnamate + NADH + H+ (R06785, EC 1.3.1.87). Catalysed by 2,3-dihydroxy-2,3-dihydrophenylpropionate dehydrogenase: hcaB (CMUST_15100).
(3) From the substrate of step 1: trans-Cinnamate => trans-3-Hydroxycinnamate. Reaction R06781. No gene is listed for this step.
(4) trans-3-Hydroxycinnamate => trans-2,3-Dihydroxycinnamate. Reaction R06787. No gene is listed for this step.
(5) trans-2,3-Dihydroxycinnamate => 2-Hydroxy-6-ketononatrienedioate. trans-2,3-Dihydroxycinnamate + Oxygen <=> 2-Hydroxy-6-ketononatrienedioate (R06788, EC 1.13.11.16). Catalysed by 2,3-dihydroxyphenylpropionate 1,2-dioxygenase: mhpB (CMUST_15055).
(6) 2-Hydroxy-6-ketononatrienedioate => 2-Hydroxy-2,4-pentadienoate. 2-Hydroxy-6-ketononatrienedioate + H2O <=> 2-Hydroxy-2,4-pentadienoate + Fumarate (R06789, EC 3.7.1.14). Catalysed by 2-hydroxy-6-oxonona-2,4-dienedioate hydrolase: CMUST_15050.
(7) 2-Hydroxy-2,4-pentadienoate => 4-Hydroxy-2-oxopentanoate. 2-Hydroxy-2,4-pentadienoate + H2O <=> 4-Hydroxy-2-oxopentanoate (R02601, EC 4.2.1.80). Catalysed by 2-keto-4-pentenoate hydratase: mhpD (CMUST_15060).
(8) 4-Hydroxy-2-oxopentanoate => Acetaldehyde. Acetaldehyde + Pyruvate <=> 4-Hydroxy-2-oxopentanoate (R00750, EC 4.1.3.39). Catalysed by 4-hydroxy 2-oxovalerate aldolase: CMUST_15070.
(9) Acetaldehyde <=> Acetyl-CoA. Acetaldehyde + CoA + NAD+ <=> Acetyl-CoA + NADH + H+ (R00228, EC 1.2.1.10). Catalysed by acetaldehyde dehydrogenase: CMUST_15065.

[Further reactions]
  5-Carboxy-2-pentenoyl-CoA => (3S)-3-Hydroxyadipyl-CoA. 5-Carboxy-2-pentenoyl-CoA + H2O <=> (3S)-3-Hydroxyadipyl-CoA (R06942, EC 4.2.1.17). Catalysed by enoyl-CoA hydratase: fadB1 (CMUST_05250).
  3-(2,3-Dihydroxyphenyl)propanoate => 2-Hydroxy-6-oxonona-2,4-diene-1,9-dioate. 3-(2,3-Dihydroxyphenyl)propanoate + Oxygen <=> 2-Hydroxy-6-oxonona-2,4-diene-1,9-dioate (R04376, EC 1.13.11.16). Catalysed by 2,3-dihydroxyphenylpropionate 1,2-dioxygenase: mhpB.
  2-Hydroxy-6-oxonona-2,4-diene-1,9-dioate => Succinate + 2-Hydroxy-2,4-pentadienoate. 2-Hydroxy-2,4-pentadienoate + Succinate <=> 2-Hydroxy-6-oxonona-2,4-diene-1,9-dioate + H2O (R02603, EC 3.7.1.14). Catalysed by 2-hydroxy-6-oxonona-2,4-dienedioate hydrolase: CMUST_15050.
  Phenylpropanoate => cis-3-(Carboxy-ethyl)-3,5-cyclo-hexadiene-1,2-diol. Phenylpropanoate + Oxygen + NADH + H+ <=> cis-3-(Carboxy-ethyl)-3,5-cyclo-hexadiene-1,2-diol + NAD+ (R06782, EC 1.14.12.19). Catalysed by 3-phenylpropionate/trans-cinnamate dioxygenase ferredoxin reductase component: hcaD; 3-phenylpropionate/trans-cinnamate dioxygenase subunit alpha: hcaE; 3-phenylpropionate/trans-cinnamate dioxygenase ferredoxin component: CMUST_15085.
  cis-3-(Carboxy-ethyl)-3,5-cyclo-hexadiene-1,2-diol => 3-(2,3-Dihydroxyphenyl)propanoate. cis-3-(Carboxy-ethyl)-3,5-cyclo-hexadiene-1,2-diol + NAD+ <=> 3-(2,3-Dihydroxyphenyl)propanoate + NADH + H+ (R06784, EC 1.3.1.87). Catalysed by 2,3-dihydroxy-2,3-dihydrophenylpropionate dehydrogenase: hcaB.
  Phenylpyruvate <=> L-Phenylalanine. L-Phenylalanine + 2-Oxoglutarate <=> Phenylpyruvate + L-Glutamate (R00694, EC 2.6.1.9). Catalysed by histidinol-phosphate aminotransferase: pat (CMUST_00675), hisC (CMUST_10400), CMUST_11280.
  2-Phenylacetamide => Phenylacetic acid. 2-Phenylacetamide + H2O <=> Phenylacetic acid + Ammonia (R02540, EC 3.5.1.4). Catalysed by amidase: CMUST_07370.

The pathway described above: Phenylalanine metabolism - Corynebacterium mustelae
KEGG pathway cmv00360
Class: Metabolism > Amino acid metabolism
